# Cellular respiration > glycolysis > cytosolic glycolysis > phosphofructokinase activities

Organism: Cucumis sativus L.
Source: MapMan bin assignment (PLAZA 5.0)

Cellular respiration > glycolysis > cytosolic glycolysis > phosphofructokinase activities > ATP-dependent phosphofructokinase (4):
- CsaV3_1G039980
- CsaV3_3G023440
- CsaV3_4G004200
- CsaV3_3G023460

Cellular respiration > glycolysis > cytosolic glycolysis > phosphofructokinase activities > pyrophosphate-dependent phosphofructokinase (3):
CsaV3_1G046070, CsaV3_4G037690, CsaV3_6G048680

Identifier: 2.1.1.1
Parent bin: Cellular respiration > glycolysis > cytosolic glycolysis
Child terms with annotated genes: Cellular respiration > glycolysis > cytosolic glycolysis > phosphofructokinase activities > ATP-dependent phosphofructokinase (4); Cellular respiration > glycolysis > cytosolic glycolysis > phosphofructokinase activities > pyrophosphate-dependent phosphofructokinase (3)
